Pyrimidine biosynthesis in Microcystis aeruginosa NIES-843

Genome GCF_000010625.1 (Cyanobacteriota); 10 of 10 orthologous groups present.

- PyrB, Asparta (COG0540; Hte carbamoyltransferase, catalytic subunit): MAE_RS17715 (WP_002795782.1, 326 aa)
- PyrC, Dihydroorotase (COG0418; EC 3.5.2.3): MAE_RS03700 (WP_012264368.1, 344 aa)
- AllB, Dihydroorotase (COG0044; EC 3.5.2.3): MAE_RS06240 (WP_012264829.1, 423 aa)
- PyrD, Dihydroorotate dehydrogenase (COG0167; EC 1.3.5.2): MAE_RS07020 (WP_012264952.1, 382 aa), MAE_RS16485 (WP_012266602.1, 341 aa)
- PyrE, Orotate phosphoribosyltransferase (COG0461; EC 2.4.2.10): MAE_RS12385 (WP_012265870.1, 477 aa), MAE_RS24590 (WP_080507056.1, 229 aa)
- PyrF, Orotidine-5'-phosphate decarboxylase (COG0284; EC 4.1.1.23): MAE_RS12385 (WP_012265870.1, 477 aa), MAE_RS16570 (WP_002797036.1, 233 aa)
- Adk, Adenylate kinase (COG0563; EC 2.7.4.3): MAE_RS24935 (WP_012267964.1, 188 aa)
- PyrH, Uridylate kinase (COG0528; EC 2.7.4.22): MAE_RS13305 (WP_002800489.1, 240 aa)
- Ndk, Nucleoside diphosphate kinase (COG0105; EC 2.7.4.6): MAE_RS24705 (WP_002780036.1, 149 aa)
- PyrG, CTP synthase (UTP-ammonia lyase) (COG0504; EC 6.3.4.2): MAE_RS06380 (WP_012264849.1, 546 aa)
